A KEGG organism pathway
Organism: Achromobacter mucicolens (Prokaryotes > Bacteria > Betaproteobacteria > Achromobacter)
Projected from a reference pathway through KEGG orthologs, so not all of it need apply to this organism.
Only part of this genome's gene assignments is listed here.

[Genes]
  ligA (PE062_02750): NAD-dependent DNA ligase LigA [K01972; EC 6.5.1.2]
  dnaE (PE062_05055): DNA polymerase III subunit alpha [K02337; EC 2.7.7.7]
  dnaN (PE062_23875): DNA polymerase III subunit beta [K02338; EC 2.7.7.7]
  holA (PE062_16170): DNA polymerase III subunit delta [K02340; EC 2.7.7.7]
  holB (PE062_07900): DNA polymerase III subunit delta' [K02341; EC 2.7.7.7]
  PE062_16305: 3'-5' exonuclease [K02342; EC 2.7.7.7]
  dnaX (PE062_16715): DNA polymerase III subunit gamma/tau [K02343; EC 2.7.7.7]
  ssb (PE062_13470): single-strand DNA-binding protein [K03111]
  ssb (PE062_23210): single-strand DNA-binding protein [K03111]
  mutS (PE062_15045): DNA mismatch repair protein MutS [K03555]
  mutL (PE062_01065): DNA mismatch repair protein MutL [K03572]
  xseA (PE062_12790): exodeoxyribonuclease VII large subunit [K03601; EC 3.1.11.6]
  PE062_14375: ATP-dependent helicase [K03657; EC 5.6.2.4]
  recJ (PE062_12200): single-stranded-DNA-specific exonuclease RecJ [K07462; EC 3.1.-.-]

This pathway is Mismatch repair - Achromobacter mucicolens.
KEGG pathway amui03430
Class: Genetic Information Processing > Replication and repair
